Organism: Erythranthe guttata

Inferred computationally, by protein orthology, from the curated rice pathway; names of forms and residue numbers follow that pathway's proteins.

Steps (the source gives no order; links and order are inferred where one step's product is used by another):

Step 1: Expression of MADS50 under long day photoperoid
Outputs: Homologues of MADS50
Location: nucleoplasm
Activated by: Migut.I00669.1
Where:
  Homologues of MADS50 = any of Migut.A00902.1, Migut.E01177.1, Migut.B01668.1
Next: step 2

Step 2: Expression of LFL1 under long day photoperiod
Outputs: Migut.F00019.1
Location: nucleoplasm
Inhibitors (-): Homologues of MADS50
Next: step 3

Step 3: Expression of Ehd1 under long day photoperiod
Outputs: Homologues of Ehd1
Location: nucleoplasm
Activated by: Migut.C01074.1
Inhibitors (-): Migut.F00019.1 | Homologues of Ghd8 | OsHAPL1:DTH8:Hd1
Where:
  Homologues of Ehd1 = any of Migut.K00349.1, Migut.E00489.1, Migut.D00936.1, Migut.F00379.1, Migut.D01765.1, Migut.K00678.1
  Homologues of Ghd8 = any of Migut.J00411.1, Migut.F02024.1, Migut.F01796.1
  OsHAPL1:DTH8:Hd1 = complex of Homologues of Ghd8, Homologues of Hd1, Ghost homologue of OsDrAp2
  Homologues of Hd1 = any of Migut.E01434.1, Migut.A00403.1, Migut.K00262.1, Migut.H00566.1

Step 4: Expression of Hd3a under long day photoperiod
Outputs: Homologues of Hd3a
Location: nucleoplasm
Inhibitors (-): Homologues of CK2 alpha
Where:
  Homologues of Hd3a = any of Migut.F02093.1, Migut.F02091.1, Migut.F01843.1
  Homologues of CK2 alpha = any of Migut.L00205.1, Migut.C00498.1, Migut.L00199.1
Next: step 8

Step 5: Expression of PhyB under long day photoperiod
Outputs: Migut.N00041.1
Location: nucleoplasm
Activated by: Long day Photoperiod
Next: step 6

Step 6: Expression of Hd1 under long day photoperiod
Outputs: Homologues of Hd1
Location: nucleoplasm
Inhibitors (-): Migut.N00041.1 | HDR1:OSK4 | Hd1:Ghd7
Where:
  HDR1:OSK4 = complex of Migut.I00626.1, Homologues of OSK4
  Homologues of OSK4 = any of Migut.I00215.1, Migut.H00673.1, Migut.K01302.1
  Hd1:Ghd7 = complex of Ghost homologue of Ghd7, Homologues of Hd1

Step 7: Expression of RFT1 under long day photoperiod
Outputs: Homologues of Hd3a
Location: nucleoplasm
Next: step 8

Step 8: Expression of MADS15 under long day photoperiod
Outputs: Homologues of MADS15
Location: nucleoplasm
Activated by: Homologues of Hd3a
Where:
  Homologues of MADS15 = any of Migut.E00037.1, Migut.D01622.1, Migut.H00589.1

Step 9: Expression of MADS14 under long day photoperiod
Outputs: Homologues of MADS15
Location: nucleoplasm

Step 10: Expression of GI
Outputs: Homologues of OsGI
Location: nucleoplasm
Where:
  Homologues of OsGI = any of Migut.C00380.1, Migut.N02951.1
Follows, from another pathway: Circadian rhythm

Members (35): Migut.A00403.1, Migut.A00902.1, Migut.B01668.1, Migut.C00380.1, Migut.C00498.1, Migut.C01074.1, Migut.D00936.1, Migut.D01622.1, Migut.D01765.1, Migut.E00037.1, Migut.E00489.1, Migut.E01177.1, Migut.E01434.1, Migut.F00019.1, Migut.F00379.1, Migut.F01796.1, Migut.F01843.1, Migut.F02024.1, Migut.F02091.1, Migut.F02093.1, Migut.H00566.1, Migut.H00589.1, Migut.H00673.1, Migut.I00215.1, Migut.I00626.1, Migut.I00669.1, Migut.J00411.1, Migut.K00262.1, Migut.K00349.1, Migut.K00678.1, Migut.K01302.1, Migut.L00199.1, Migut.L00205.1, Migut.N00041.1, Migut.N02951.1

Name of the pathway: Long day regulated expression of florigens
Plant Reactome R-MGU-8934036; GO: inflorescence development (GO:0010229)

Parent pathway: Inflorescence development